Pathway: Purine metabolism - Empedobacter falsenii
KEGG pathway efal00230
Organism: Empedobacter falsenii (Prokaryotes > Bacteria > Bacteroidota > Empedobacter)
Projected from a reference pathway through KEGG orthologs, so not all of it need apply to this organism.
Only part of this genome's gene assignments is listed here.
Class: Metabolism > Nucleotide metabolism

## De novo purine biosynthesis, PRPP + glutamine => IMP (module M00048, complete in this genome)
1. 5-Phospho-alpha-D-ribose 1-diphosphate + L-Glutamine => 5-Phosphoribosylamine. 5-Phosphoribosylamine + Diphosphate + L-Glutamate <=> L-Glutamine + 5-Phospho-alpha-D-ribose 1-diphosphate + H2O (R01072, EC 2.4.2.14). Catalysed by amidophosphoribosyltransferase: FH779_12040.
2. 5-Phosphoribosylamine => 5'-Phosphoribosylglycinamide. ATP + 5-Phosphoribosylamine + Glycine <=> ADP + Orthophosphate + 5'-Phosphoribosylglycinamide (R04144, EC 6.3.4.13). Catalysed by phosphoribosylamine---glycine ligase: purD (FH779_11970).
3. 5'-Phosphoribosylglycinamide => 5'-Phosphoribosyl-N-formylglycinamide. 10-Formyltetrahydrofolate + 5'-Phosphoribosylglycinamide <=> Tetrahydrofolate + 5'-Phosphoribosyl-N-formylglycinamide (R04325, EC 2.1.2.2). Catalysed by phosphoribosylglycinamide formyltransferase 1: FH779_10995, purN (FH779_11985).
4. 5'-Phosphoribosyl-N-formylglycinamide => 2-(Formamido)-N1-(5'-phosphoribosyl)acetamidine. ATP + 5'-Phosphoribosyl-N-formylglycinamide + L-Glutamine + H2O <=> ADP + Orthophosphate + 2-(Formamido)-N1-(5'-phosphoribosyl)acetamidine + L-Glutamate (R04463, EC 6.3.5.3). Catalysed by phosphoribosylformylglycinamidine synthase: FH779_12050.
5. 2-(Formamido)-N1-(5'-phosphoribosyl)acetamidine => Aminoimidazole ribotide. ATP + 2-(Formamido)-N1-(5'-phosphoribosyl)acetamidine <=> ADP + Orthophosphate + Aminoimidazole ribotide (R04208, EC 6.3.3.1). Catalysed by phosphoribosylformylglycinamidine cyclo-ligase: FH779_12035.
6. Aminoimidazole ribotide => 5-Carboxyamino-1-(5-phospho-D-ribosyl)imidazole. ATP + Aminoimidazole ribotide + HCO3- <=> ADP + Orthophosphate + 5-Carboxyamino-1-(5-phospho-D-ribosyl)imidazole (R07404, EC 6.3.4.18). Catalysed by 5-(carboxyamino)imidazole ribonucleotide synthase: FH779_16135.
7. 5-Carboxyamino-1-(5-phospho-D-ribosyl)imidazole <=> 1-(5-Phospho-D-ribosyl)-5-amino-4-imidazolecarboxylate (R07405, EC 5.4.99.18). Catalysed by 5-(carboxyamino)imidazole ribonucleotide mutase: purE (FH779_16140).
8. 1-(5-Phospho-D-ribosyl)-5-amino-4-imidazolecarboxylate <=> 1-(5'-Phosphoribosyl)-5-amino-4-(N-succinocarboxamide)-imidazole. ATP + 1-(5-Phospho-D-ribosyl)-5-amino-4-imidazolecarboxylate + L-Aspartate <=> ADP + Orthophosphate + 1-(5'-Phosphoribosyl)-5-amino-4-(N-succinocarboxamide)-imidazole (R04591, EC 6.3.2.6). Catalysed by phosphoribosylaminoimidazole-succinocarboxamide synthase: FH779_12045.
9. 1-(5'-Phosphoribosyl)-5-amino-4-(N-succinocarboxamide)-imidazole <=> 1-(5'-Phosphoribosyl)-5-amino-4-imidazolecarboxamide. 1-(5'-Phosphoribosyl)-5-amino-4-(N-succinocarboxamide)-imidazole <=> Fumarate + 1-(5'-Phosphoribosyl)-5-amino-4-imidazolecarboxamide (R04559, EC 4.3.2.2). Catalysed by adenylosuccinate lyase: FH779_04985.
10. 1-(5'-Phosphoribosyl)-5-amino-4-imidazolecarboxamide => 1-(5'-Phosphoribosyl)-5-formamido-4-imidazolecarboxamide. 10-Formyltetrahydrofolate + 1-(5'-Phosphoribosyl)-5-amino-4-imidazolecarboxamide <=> Tetrahydrofolate + 1-(5'-Phosphoribosyl)-5-formamido-4-imidazolecarboxamide (R04560, EC 2.1.2.3). Catalysed by phosphoribosylaminoimidazolecarboxamide formyltransferase / IMP cyclohydrolase: purH (FH779_11980).
11. 1-(5'-Phosphoribosyl)-5-formamido-4-imidazolecarboxamide <=> IMP. IMP + H2O <=> 1-(5'-Phosphoribosyl)-5-formamido-4-imidazolecarboxamide (R01127, EC 3.5.4.10). Catalysed by phosphoribosylaminoimidazolecarboxamide formyltransferase / IMP cyclohydrolase: purH.

## Guanine ribonucleotide biosynthesis, IMP => GDP,GTP (module M00050, complete in this genome)
1. IMP => Xanthosine 5'-phosphate. IMP + NAD+ + H2O <=> Xanthosine 5'-phosphate + NADH + H+ (R01130, EC 1.1.1.205). Catalysed by IMP dehydrogenase: guaB (FH779_13175).
2. Xanthosine 5'-phosphate => GMP. ATP + Xanthosine 5'-phosphate + Ammonia <=> AMP + Diphosphate + GMP (R01230, EC 6.3.5.2). Catalysed by GMP synthase (glutamine-hydrolysing): guaA (FH779_04280). Alternatively: ATP + Xanthosine 5'-phosphate + L-Glutamine + H2O <=> AMP + Diphosphate + GMP + L-Glutamate (R01231, EC 6.3.5.2). Catalysed by GMP synthase (glutamine-hydrolysing): guaA.
3. GMP <=> GDP. ATP + GMP <=> ADP + GDP (R00332, EC 2.7.4.8). Catalysed by guanylate kinase: FH779_12810.
4. GDP <=> GTP. ATP + GDP <=> ADP + GTP (R00330, EC 2.7.4.6). Catalysed by nucleoside-diphosphate kinase: FH779_01230.

## Deoxyribonucleotide biosynthesis, ADP/GDP/CDP/UDP => dATP/dGTP/dCTP/dUTP (module M00053, complete in this genome)
1. ADP => dADP. dADP + Thioredoxin disulfide + H2O <=> Thioredoxin + ADP (R02017, EC 1.17.4.1). Catalysed by ribonucleoside-diphosphate reductase alpha chain: FH779_04520; ribonucleoside-diphosphate reductase beta chain: FH779_04515.
2. dADP <=> dATP. ATP + dADP <=> ADP + dATP (R01137, EC 2.7.4.6). Catalysed by nucleoside-diphosphate kinase: FH779_01230.
3. New starting compound: GDP => dGDP. dGDP + Thioredoxin disulfide + H2O <=> GDP + Thioredoxin (R02019, EC 1.17.4.1). Catalysed by ribonucleoside-diphosphate reductase alpha chain: FH779_04520; ribonucleoside-diphosphate reductase beta chain: FH779_04515.
4. dGDP <=> dGTP. ATP + dGDP <=> ADP + dGTP (R01857, EC 2.7.4.6). Catalysed by nucleoside-diphosphate kinase: FH779_01230.
5. New starting compound: CDP => dCDP. dCDP + Thioredoxin disulfide + H2O <=> Thioredoxin + CDP (R02024, EC 1.17.4.1). Catalysed by ribonucleoside-diphosphate reductase alpha chain: FH779_04520; ribonucleoside-diphosphate reductase beta chain: FH779_04515.
6. dCDP => dCTP. ATP + dCDP <=> ADP + dCTP (R02326, EC 2.7.4.6). Catalysed by nucleoside-diphosphate kinase: FH779_01230.
7. New starting compound: UDP => dUDP. dUDP + Thioredoxin disulfide + H2O <=> Thioredoxin + UDP (R02018, EC 1.17.4.1). Catalysed by ribonucleoside-diphosphate reductase alpha chain: FH779_04520; ribonucleoside-diphosphate reductase beta chain: FH779_04515.
8. dUDP => dUTP. ATP + dUDP <=> ADP + dUTP (R02331, EC 2.7.4.6). Catalysed by nucleoside-diphosphate kinase: FH779_01230.

## Adenine ribonucleotide biosynthesis, IMP => ADP,ATP (module M00049, partly present)
1. IMP => N6-(1,2-Dicarboxyethyl)-AMP. GTP + IMP + L-Aspartate <=> GDP + Orthophosphate + N6-(1,2-Dicarboxyethyl)-AMP (R01135, EC 6.3.4.4). Catalysed by adenylosuccinate synthase: FH779_04995.
2. N6-(1,2-Dicarboxyethyl)-AMP => AMP. N6-(1,2-Dicarboxyethyl)-AMP <=> Fumarate + AMP (R01083, EC 4.3.2.2). Catalysed by adenylosuccinate lyase: FH779_04985.
3. AMP <=> ADP. Reaction R00127 or R00333.
4. ADP <=> ATP. ATP + NDP <=> ADP + Nucleoside triphosphate (R00331, EC 2.7.4.6). Catalysed by nucleoside-diphosphate kinase: FH779_01230.

## Guanine ribonucleotide degradation, GMP => Urate (module M00959, partly present)
1. GMP => Guanosine. GMP + H2O <=> Guanosine + Orthophosphate (R01227, EC 3.1.3.5). Catalysed by 5'-nucleotidase: FH779_03465; 5'/3'-nucleotidase: surE (FH779_13570).
2. Guanosine <=> Guanine. Guanosine + Orthophosphate <=> Guanine + alpha-D-Ribose 1-phosphate (R02147, EC 2.4.2.1). Catalysed by purine-nucleoside phosphorylase: FH779_10760.
3. Guanine => Xanthine. Reaction R01676.
4. Xanthine => Urate. Reaction R02103 or R02107.

## Further reactions
- IMP => Inosine. IMP + H2O <=> Inosine + Orthophosphate (R01126, EC 3.1.3.5). Catalysed by 5'-nucleotidase: FH779_03465; 5'/3'-nucleotidase: surE.
- AMP => Adenosine. AMP + H2O <=> Adenosine + Orthophosphate (R00183, EC 3.1.3.5). Catalysed by 5'-nucleotidase: FH779_03465; 5'/3'-nucleotidase: surE.
- Inosine <=> Hypoxanthine. Inosine + Orthophosphate <=> Hypoxanthine + alpha-D-Ribose 1-phosphate (R01863, EC 2.4.2.1). Catalysed by purine-nucleoside phosphorylase: FH779_10760.
- 5-Hydroxyisourate => 5-Hydroxy-2-oxo-4-ureido-2,5-dihydro-1H-imidazole-5-carboxylate. 5-Hydroxyisourate + H2O <=> 5-Hydroxy-2-oxo-4-ureido-2,5-dihydro-1H-imidazole-5-carboxylate (R06601, EC 3.5.2.17). Catalysed by 5-hydroxyisourate hydrolase: uraH (FH779_06995).
- D-Ribose 5-phosphate => 5-Phospho-alpha-D-ribose 1-diphosphate. ATP + D-Ribose 5-phosphate <=> AMP + 5-Phospho-alpha-D-ribose 1-diphosphate (R01049, EC 2.7.6.1). Catalysed by ribose-phosphate pyrophosphokinase: FH779_16485.
- 1-(5'-Phosphoribosyl)-5-amino-4-imidazolecarboxamide <=> 5-Amino-4-imidazolecarboxyamide. 1-(5'-Phosphoribosyl)-5-amino-4-imidazolecarboxamide + Diphosphate <=> 5-Amino-4-imidazolecarboxyamide + 5-Phospho-alpha-D-ribose 1-diphosphate (R04378, EC 2.4.2.7). Catalysed by adenine phosphoribosyltransferase: FH779_04940.
- Adenine <=> Deoxyadenosine. Deoxyadenosine + Orthophosphate <=> Adenine + 2-Deoxy-D-ribose 1-phosphate (R02557, EC 2.4.2.1). Catalysed by purine-nucleoside phosphorylase: FH779_10760.
- Deoxyadenosine => dAMP. ATP + Deoxyadenosine <=> ADP + dAMP (R02089, EC 2.7.1.76). Catalysed by deoxyadenosine/deoxycytidine kinase: FH779_05210.
- dAMP <=> Deoxyadenosine. dAMP + H2O <=> Deoxyadenosine + Orthophosphate (R02088, EC 3.1.3.5). Catalysed by 5'-nucleotidase: FH779_03465; 5'/3'-nucleotidase: surE.
- Deoxyinosine <=> Hypoxanthine. Deoxyinosine + Orthophosphate <=> Hypoxanthine + 2-Deoxy-D-ribose 1-phosphate (R02748, EC 2.4.2.1). Catalysed by purine-nucleoside phosphorylase: FH779_10760.
- AMP <=> Adenine. AMP + Diphosphate <=> Adenine + 5-Phospho-alpha-D-ribose 1-diphosphate (R00190, EC 2.4.2.7). Catalysed by adenine phosphoribosyltransferase: FH779_04940.
- Adenosine <=> Adenine. Adenosine + Orthophosphate <=> Adenine + alpha-D-Ribose 1-phosphate (R01561, EC 2.4.2.1). Catalysed by purine-nucleoside phosphorylase: FH779_10760.
- Xanthine => Xanthosine 5'-phosphate. Xanthosine 5'-phosphate + Diphosphate <=> Xanthine + 5-Phospho-alpha-D-ribose 1-diphosphate (R02142, EC 2.4.2.22). Catalysed by xanthine phosphoribosyltransferase: xpt (FH779_04285).
- Xanthosine 5'-phosphate => Xanthosine. Xanthosine 5'-phosphate + H2O <=> Xanthosine + Orthophosphate (R02719, EC 3.1.3.5). Catalysed by 5'-nucleotidase: FH779_03465; 5'/3'-nucleotidase: surE.
- Xanthosine <=> Xanthine. Xanthosine + Orthophosphate <=> Xanthine + alpha-D-Ribose 1-phosphate (R02297, EC 2.4.2.1). Catalysed by purine-nucleoside phosphorylase: FH779_10760.
- Urea => HCO3- + Ammonia. Urea + 2 H2O <=> HCO3- + 2 Ammonia (R13420, EC 3.5.1.5). Catalysed by urease subunit alpha: ureC (FH779_06245); urease subunit beta: ureB (FH779_06240); urease subunit gamma: ureA (FH779_06235).
- Guanine => GMP. GMP + Diphosphate <=> Guanine + 5-Phospho-alpha-D-ribose 1-diphosphate (R01229, EC 2.4.2.22). Catalysed by xanthine phosphoribosyltransferase: xpt.
- dGTP => dGMP. dGTP + H2O <=> dGMP + Diphosphate (R01855, EC 3.6.1.-). Catalysed by XTP/dITP diphosphohydrolase: rdgB (FH779_12410).
- dGMP <=> Deoxyguanosine. dGMP + H2O <=> Deoxyguanosine + Orthophosphate (R01968, EC 3.1.3.5). Catalysed by 5'-nucleotidase: FH779_03465; 5'/3'-nucleotidase: surE.
- dGMP <=> dGDP. ATP + dGMP <=> ADP + dGDP (R02090, EC 2.7.4.8). Catalysed by guanylate kinase: FH779_12810.
- N6-Succino-2-amino-2'-deoxyadenylate => dZMP. N6-Succino-2-amino-2'-deoxyadenylate <=> dZMP + Fumarate (R12851, EC 4.3.2.2). Catalysed by adenylosuccinate lyase: FH779_04985.
- dZMP => dZDP. dZMP + ATP <=> dZDP + ADP (R12852, EC 2.7.4.8). Catalysed by guanylate kinase: FH779_12810.
- dZDP => dZTP. dZDP + ATP <=> dZTP + ADP (R12853, EC 2.7.4.6). Catalysed by nucleoside-diphosphate kinase: FH779_01230.
- Deoxyguanosine <=> Guanine. Deoxyguanosine + Orthophosphate <=> Guanine + 2-Deoxy-D-ribose 1-phosphate (R01969, EC 2.4.2.1). Catalysed by purine-nucleoside phosphorylase: FH779_10760.
- dGTP => Deoxyguanosine. dGTP + H2O <=> Deoxyguanosine + Triphosphate (R01856, EC 3.1.5.1). Catalysed by dGTPase: FH779_12860.
- GTP => Guanosine 3'-diphosphate 5'-triphosphate. ATP + GTP <=> AMP + Guanosine 3'-diphosphate 5'-triphosphate (R00429, EC 2.7.6.5). Catalysed by GTP diphosphokinase / guanosine-3',5'-bis(diphosphate) 3'-diphosphatase: FH779_08720.
- Guanosine 3'-diphosphate 5'-triphosphate <=> Guanosine 3',5'-bis(diphosphate). Guanosine 3'-diphosphate 5'-triphosphate + H2O <=> Guanosine 3',5'-bis(diphosphate) + Orthophosphate (R03409, EC 3.6.1.11, 3.6.1.40). Catalysed by exopolyphosphatase / guanosine-5'-triphosphate,3'-diphosphate pyrophosphatase: FH779_11310.
- Guanosine 3',5'-bis(diphosphate) <=> GDP. Guanosine 3',5'-bis(diphosphate) + H2O <=> GDP + Diphosphate (R00336, EC 3.1.7.2). Catalysed by GTP diphosphokinase / guanosine-3',5'-bis(diphosphate) 3'-diphosphatase: FH779_08720.
- IDP <=> ITP. ATP + IDP <=> ADP + ITP (R00722, EC 2.7.4.6). Catalysed by nucleoside-diphosphate kinase: FH779_01230.
- ITP => IMP. ITP + H2O <=> IMP + Diphosphate (R00720, EC 3.6.1.66). Catalysed by XTP/dITP diphosphohydrolase: rdgB.
- alpha-D-Ribose 1-phosphate <=> D-Ribose 5-phosphate (R01057, EC 5.4.2.2). Catalysed by phosphoglucomutase: FH779_02110.
- XTP => Xanthosine 5'-phosphate. XTP + H2O <=> Xanthosine 5'-phosphate + Diphosphate (R02720, EC 3.6.1.66). Catalysed by XTP/dITP diphosphohydrolase: rdgB.
- dIDP <=> dITP. ATP + dIDP <=> ADP + dITP (R03530, EC 2.7.4.6). Catalysed by nucleoside-diphosphate kinase: FH779_01230.
- dITP => 2'-Deoxyinosine 5'-phosphate. dITP + H2O <=> 2'-Deoxyinosine 5'-phosphate + Diphosphate (R03531, EC 3.6.1.66). Catalysed by XTP/dITP diphosphohydrolase: rdgB.
- 3'-AMP => Adenosine. 3'-AMP + H2O <=> Adenosine + Orthophosphate (R01562, EC 3.1.3.6). Catalysed by 5'/3'-nucleotidase: surE.
- Guanosine 3'-phosphate => Guanosine. Guanosine 3'-phosphate + H2O <=> Guanosine + Orthophosphate (R02148, EC 3.1.3.6). Catalysed by 5'/3'-nucleotidase: surE.
- Sulfate => Adenylyl sulfate. ATP + Sulfate <=> Diphosphate + Adenylyl sulfate (R00529, EC 2.7.7.4). Catalysed by sulfate adenylyltransferase subunit 1: FH779_11860; sulfate adenylyltransferase subunit 2: FH779_11865.

## Modules complete in this genome
- De novo purine biosynthesis, PRPP + glutamine => IMP (M00048)
- Guanine ribonucleotide biosynthesis, IMP => GDP,GTP (M00050)
- Deoxyribonucleotide biosynthesis, ADP/GDP/CDP/UDP => dATP/dGTP/dCTP/dUTP (M00053)
- PRPP biosynthesis, ribose-5P => PRPP (M00005)
